A KEGG organism pathway
Organism: Pseudomonas lijiangensis (Prokaryotes > Bacteria > other Gammaproteobacteria > Pseudomonas)
Derived from the reference map by orthology, which does not show that the pathway is active here.

Reaction sequence 1 (genes listed for only part of it)
(1) Triacylglycerol => 1,2-Diacyl-sn-glycerol. Triacylglycerol + H2O <=> 1,2-Diacyl-sn-glycerol + Fatty acid (R02250, EC 3.1.1.3). Catalysed by triacylglycerol lipase: KQP88_22580.
(2) 1,2-Diacyl-sn-glycerol => 1-Acylglycerol. 1,2-Diacyl-sn-glycerol + H2O <=> 1-Acylglycerol + Fatty acid (R02687, EC 3.1.1.3). Catalysed by triacylglycerol lipase: KQP88_22580.
(3) 1-Acylglycerol => Glycerol. Reaction R01351. No gene is listed for this step.

Further reactions
  sn-Glycerol 3-phosphate => 1-Acyl-sn-glycerol 3-phosphate. sn-Glycerol 3-phosphate + Acyl-CoA <=> 1-Acyl-sn-glycerol 3-phosphate + CoA (R00851, EC 2.3.1.15). Catalysed by glycerol-3-phosphate O-acyltransferase: plsB (KQP88_05980).
  1-Acyl-sn-glycerol 3-phosphate => Phosphatidate. Phosphatidate + CoA <=> 1-Acyl-sn-glycerol 3-phosphate + Acyl-CoA (R02241, EC 2.3.1.51). Catalysed by 1-acyl-sn-glycerol-3-phosphate acyltransferase: KQP88_00040.
  Glycerol => sn-Glycerol 3-phosphate. ATP + Glycerol <=> ADP + sn-Glycerol 3-phosphate (R00847, EC 2.7.1.30). Catalysed by glycerol kinase: glpK (KQP88_18830).
  Acyl phosphate + sn-Glycerol 3-phosphate => 1-Acyl-sn-glycerol 3-phosphate. Acyl phosphate + sn-Glycerol 3-phosphate <=> 1-Acyl-sn-glycerol 3-phosphate + Orthophosphate (R12241, EC 2.3.1.275). Catalysed by acyl phosphate:glycerol-3-phosphate acyltransferase: plsY (KQP88_02995).
  1,2-Diacyl-sn-glycerol => Phosphatidate. ATP + 1,2-Diacyl-sn-glycerol <=> ADP + Phosphatidate (R02240, EC 2.7.1.107). Catalysed by diacylglycerol kinase (ATP): KQP88_06285.
  D-Glyceraldehyde <=> D-Glycerate. D-Glyceraldehyde + NAD+ + H2O <=> D-Glycerate + NADH + H+ (R01752, EC 1.2.1.3). Catalysed by aldehyde dehydrogenase (NAD+): KQP88_23865, KQP88_06810.
  D-Glycerate => 2-Phospho-D-glycerate. D-Glycerate + ATP <=> 2-Phospho-D-glycerate + ADP (R08572, EC 2.7.1.165). Catalysed by glycerate 2-kinase: KQP88_09455.
  Glycerol <=> D-Glyceraldehyde. Glycerol + NADP+ <=> D-Glyceraldehyde + NADPH + H+ (R01041, EC 1.1.1.2). Catalysed by alcohol dehydrogenase (NADP+): KQP88_10610, KQP88_13300, KQP88_14630.
  Acyl-[acyl-carrier protein] => Acyl phosphate. Acyl-[acyl-carrier protein] + Orthophosphate <=> Acyl phosphate + Acyl-carrier protein (R12240, EC 2.3.1.274). Catalysed by phosphate acyltransferase: plsX (KQP88_16510).

This pathway is Glycerolipid metabolism - Pseudomonas lijiangensis.
KEGG pathway plij00561
Class: Metabolism > Lipid metabolism
